Hydrogen sulfide biosynthesis in Novosphingobium piscinae

Class: Sulfur metabolism. Proteins placed by automatic annotation (unreviewed entries).

Sub-pathway: sulfite from sulfate
Step 1 of 3: sulfate adenylyltransferase (EC 2.7.7.4); adenylyl-sulfate kinase (EC 2.7.1.25). Genes: cysN (H7F53_13355, A0A7X1KQW1)
  sulfate + ATP + H(+) = adenosine 5'-phosphosulfate + diphosphate [RHEA:18133]
  adenosine 5'-phosphosulfate + ATP = 3'-phosphoadenylyl sulfate + ADP + H(+) [RHEA:24152]
